# Two-component system - Fibrobacter succinogenes
KEGG pathway fsc02020
Organism: Fibrobacter succinogenes (Prokaryotes > Bacteria > Fibrobacterota > Fibrobacter)
Genes are placed on KEGG's reference pathway by orthology. The organism may not use every step.
Only part of this genome's gene assignments is listed here.
Class: Environmental Information Processing > Signal transduction

[Interactions and regulation (reference wiring, genes placed by orthology)]
Orthophosphate is linked to FSU_0848 [phoR]/FSU_1788 [phoR]/FSU_2194 [phoR] (relation type not given).
FSU_0848 [phoR]/FSU_1788 [phoR]/FSU_2194 [phoR] activates phoB by phosphorylation.
FSU_1787 [regX3] induces expression of FSU_2201 [pstS].

[Genes]
FSU_1115: putative pectinesterase [K01051; EC 3.1.1.11]
FSU_0347: cellulase [K01179; EC 3.2.1.4]
FSU_0451: cellulase [K01179; EC 3.2.1.4]
FSU_0810: glycosyl hydrolase, family 9 [K01179; EC 3.2.1.4]
FSU_1228: putative cellulase [K01179; EC 3.2.1.4]
FSU_1346: endoglucanase, CelG [K01179; EC 3.2.1.4]
FSU_1685: putative cellulase [K01179; EC 3.2.1.4]
FSU_2005: cellulase [K01179; EC 3.2.1.4]
FSU_2013: cellulase [K01179; EC 3.2.1.4]
FSU_2070: cellodextrinase [K01179; EC 3.2.1.4]
FSU_2361: cellulase [K01179; EC 3.2.1.4]
FSU_2362: cellulase [K01179; EC 3.2.1.4]
FSU_2534: cellulase [K01179; EC 3.2.1.4]
FSU_2772: endoglucanase 3 [K01179; EC 3.2.1.4]
FSU_2914: cellulase [K01179; EC 3.2.1.4]
glnN_1 (FSU_1578): glutamine synthetase, type III [K01915; EC 6.3.1.2]
glnN_2 (FSU_2318): glutamine synthetase, type III [K01915; EC 6.3.1.2]
FSU_1216: polysaccharide biosynthesis/export protein [K01991]
FSU_2201: phosphate transport system substrate-binding protein [K02040]
dnaA_1 (FSU_0001): chromosomal replication initiator protein [K02313]
dnaA_2 (FSU_0394): chromosomal replication initiator protein [K02313]
rpoN (FSU_1700): RNA polymerase sigma-54 factor [K03092]
FSU_0848: sensor histidine kinase [K07636; EC 2.7.13.3]
FSU_1788: sensory box histidine kinase [K07636; EC 2.7.13.3]
FSU_2194: sensor histidine kinase [K07636; EC 2.7.13.3]
phoB (FSU_2193): two-component system, OmpR family, alkaline phosphatase synthesis response regulator PhoP [K07658]
FSU_1787: two-component system, OmpR family, response regulator RegX3 [K07776]
ddpX (FSU_0830): D-Ala-D-Ala dipeptidase [K08641; EC 3.4.13.22]
FSU_2612: acid phosphatase, class A [K09474; EC 3.1.3.2]
FSU_1331: outer membrane efflux protein [K12340]
FSU_0181: putative tyrosine-protein kinase [K16692; EC 2.7.10.3]
FSU_2077: putative tyrosine-protein kinase [K16692; EC 2.7.10.3]
FSU_2300: histidine phosphotransfer protein HptB [K20976]
ptP (FSU_1217): low molecular weight protein tyrosine-phosphatase [K25307; EC 3.1.3.48]
FSU_1372: low molecular weight phosphotyrosine protein phosphatase [K25307; EC 3.1.3.48]
